A KEGG organism pathway
Organism: Crenobacter cavernae (Prokaryotes > Bacteria > Betaproteobacteria > Crenobacter)
Derived from the reference map by orthology, which does not show that the pathway is active here.

Reaction sequence 1:
1. Pyruvate => (S)-2-Acetolactate. (S)-2-Acetolactate + CO2 <=> 2 Pyruvate (R00226, EC 2.2.1.6). Catalysed by acetolactate synthase I/II/III large subunit: ilvB (DWG20_06655); acetolactate synthase I/III small subunit: DWG20_06660.
2. (S)-2-Acetolactate <=> 3-Hydroxy-3-methyl-2-oxobutanoic acid (R05071, EC 1.1.1.86). Catalysed by ketol-acid reductoisomerase: DWG20_06665.
3. 3-Hydroxy-3-methyl-2-oxobutanoic acid <=> (R)-2,3-Dihydroxy-3-methylbutanoate. (R)-2,3-Dihydroxy-3-methylbutanoate + NADP+ <=> 3-Hydroxy-3-methyl-2-oxobutanoic acid + NADPH + H+ (R04440, EC 1.1.1.86). Catalysed by ketol-acid reductoisomerase: DWG20_06665.
  Alternative to steps 2-3: (S)-2-Acetolactate => (R)-2,3-Dihydroxy-3-methylbutanoate. (R)-2,3-Dihydroxy-3-methylbutanoate + NADP+ <=> (S)-2-Acetolactate + NADPH + H+ (R04439, EC 1.1.1.86). Catalysed by ketol-acid reductoisomerase: DWG20_06665.
4. (R)-2,3-Dihydroxy-3-methylbutanoate => 3-Methyl-2-oxobutanoic acid. (R)-2,3-Dihydroxy-3-methylbutanoate <=> 3-Methyl-2-oxobutanoic acid + H2O (R04441, EC 4.2.1.9). Catalysed by dihydroxy-acid dehydratase: DWG20_15470.
5. 3-Methyl-2-oxobutanoic acid => L-Valine. L-Valine + 2-Oxoglutarate <=> 3-Methyl-2-oxobutanoic acid + L-Glutamate (R01214, EC 2.6.1.42). Catalysed by branched-chain amino acid aminotransferase: DWG20_11535.
6. New starting compound: 2-Oxobutanoate => (S)-2-Aceto-2-hydroxybutanoate. Pyruvate + 2-Oxobutanoate <=> (S)-2-Aceto-2-hydroxybutanoate + CO2 (R08648, EC 2.2.1.6). Catalysed by acetolactate synthase I/II/III large subunit: ilvB; acetolactate synthase I/III small subunit: DWG20_06660.
7. (S)-2-Aceto-2-hydroxybutanoate <=> (R)-3-Hydroxy-3-methyl-2-oxopentanoate (R05069, EC 1.1.1.86). Catalysed by ketol-acid reductoisomerase: DWG20_06665.
8. (R)-3-Hydroxy-3-methyl-2-oxopentanoate <=> (R)-2,3-Dihydroxy-3-methylpentanoate. (R)-2,3-Dihydroxy-3-methylpentanoate + NADP+ <=> (R)-3-Hydroxy-3-methyl-2-oxopentanoate + NADPH + H+ (R05068, EC 1.1.1.86). Catalysed by ketol-acid reductoisomerase: DWG20_06665.
9. (R)-2,3-Dihydroxy-3-methylpentanoate => (S)-3-Methyl-2-oxopentanoic acid. (R)-2,3-Dihydroxy-3-methylpentanoate <=> (S)-3-Methyl-2-oxopentanoic acid + H2O (R05070, EC 4.2.1.9). Catalysed by dihydroxy-acid dehydratase: DWG20_15470.
10. (S)-3-Methyl-2-oxopentanoic acid => L-Isoleucine. L-Isoleucine + 2-Oxoglutarate <=> (S)-3-Methyl-2-oxopentanoic acid + L-Glutamate (R02199, EC 2.6.1.42). Catalysed by branched-chain amino acid aminotransferase: DWG20_11535.

Reaction sequence 2:
1. 3-Methyl-2-oxobutanoic acid + Acetyl-CoA => alpha-Isopropylmalate. alpha-Isopropylmalate + CoA <=> Acetyl-CoA + 3-Methyl-2-oxobutanoic acid + H2O (R01213, EC 2.3.3.13). Catalysed by 2-isopropylmalate synthase: leuA (DWG20_14330), DWG20_06680.
2. alpha-Isopropylmalate <=> (2R,3S)-3-Isopropylmalate. alpha-Isopropylmalate <=> 2-Isopropylmaleate + H2O (R03968, EC 4.2.1.33). Catalysed by 3-isopropylmalate/(R)-2-methylmalate dehydratase large subunit: leuC (DWG20_10545); 3-isopropylmalate/(R)-2-methylmalate dehydratase small subunit: leuD (DWG20_10555). Then: (2R,3S)-3-Isopropylmalate <=> 2-Isopropylmaleate + H2O (R04001, EC 4.2.1.33). Catalysed by 3-isopropylmalate/(R)-2-methylmalate dehydratase large subunit: leuC; 3-isopropylmalate/(R)-2-methylmalate dehydratase small subunit: leuD.
3. (2R,3S)-3-Isopropylmalate => 4-Methyl-2-oxopentanoate. (2R,3S)-3-Isopropylmalate + NAD+ <=> (2S)-2-Isopropyl-3-oxosuccinate + NADH + H+ (R04426, EC 1.1.1.85). Catalysed by 3-isopropylmalate dehydrogenase: leuB (DWG20_10565). Then: 4-Methyl-2-oxopentanoate + CO2 <=> (2S)-2-Isopropyl-3-oxosuccinate (R01652). Non-enzymatic.

Reaction sequence 3 (genes listed for only part of it):
1. Pyruvate => (R)-2-Methylmalate. Reaction R07399. No gene is listed for this step.
2. (R)-2-Methylmalate => 2-Methylmaleate. (R)-2-Methylmalate <=> 2-Methylmaleate + H2O (R03896, EC 4.2.1.35). Catalysed by 3-isopropylmalate/(R)-2-methylmalate dehydratase large subunit: leuC; 3-isopropylmalate/(R)-2-methylmalate dehydratase small subunit: leuD.
3. 2-Methylmaleate => D-erythro-3-Methylmalate. 2-Methylmaleate + H2O <=> D-erythro-3-Methylmalate (R03898, EC 4.2.1.35). Catalysed by 3-isopropylmalate/(R)-2-methylmalate dehydratase large subunit: leuC; 3-isopropylmalate/(R)-2-methylmalate dehydratase small subunit: leuD.
4. D-erythro-3-Methylmalate => 2-Oxobutanoate. 2-Oxobutanoate + CO2 + NADH + H+ <=> D-erythro-3-Methylmalate + NAD+ (R00994, EC 1.1.1.85). Catalysed by 3-isopropylmalate dehydrogenase: leuB.

Further reactions:
  L-Threonine => 2-Oxobutanoate. L-Threonine <=> 2-Oxobutanoate + Ammonia (R00996, EC 4.3.1.19). Catalysed by threonine dehydratase: ilvA (DWG20_11275).
  3-Methyl-2-oxobutanoic acid <=> L-Valine. L-Valine + Pyruvate <=> 3-Methyl-2-oxobutanoic acid + L-Alanine (R01215, EC 2.6.1.66). Catalysed by alanine-synthesizing transaminase: DWG20_02150.
  L-Leucine <=> 4-Methyl-2-oxopentanoate. L-Leucine + 2-Oxoglutarate <=> 4-Methyl-2-oxopentanoate + L-Glutamate (R01090, EC 2.6.1.42). Catalysed by branched-chain amino acid aminotransferase: DWG20_11535.

This pathway is Valine, leucine and isoleucine biosynthesis - Crenobacter cavernae.
KEGG pathway ccah00290
Class: Metabolism > Amino acid metabolism

Modules complete in this genome:
  Valine/isoleucine biosynthesis, pyruvate => valine / 2-oxobutanoate => isoleucine (M00019)
  Isoleucine biosynthesis, threonine => 2-oxobutanoate => isoleucine (M00570)
  Leucine biosynthesis, 2-oxoisovalerate => 2-oxoisocaproate (M00432)
